A KEGG organism pathway
Organism: Leptidea sinapis (Wood White) (Eukaryotes > Animals > Insects > Lepidoptera)
Genes are placed on KEGG's reference pathway by orthology. The organism may not use every step.

Genes:
- OXA1L (126975455): mitochondrial inner membrane protein OXA1L [K03217]
- Srp54k (126972342): signal recognition particle 54 kDa protein [K03106; EC 3.6.5.4]
- Sec61alpha (126973106): protein transport protein Sec61 subunit alpha [K10956]
- 126968660: protein transport protein Sec61 subunit beta-like [K09481]
- Sec61beta (126972888): protein transport protein Sec61 subunit beta-like [K09481]
- 126977106: protein transport protein Sec61 subunit gamma [K07342]
- Trp1 (126972828): translocation protein SEC62 isoform X1 [K12275]
- Sec63 (126969326): translocation protein SEC63 homolog [K09540]
- Hsc70-3 (126964502): endoplasmic reticulum chaperone BiP [K09490; EC 5.6.1.10]
- Srp9 (126970679): signal recognition particle 9 kDa protein isoform X1 [K03109]
- Srp72 (126974370): signal recognition particle subunit SRP72 [K03108]
- Srp68 (126969425): signal recognition particle subunit SRP68 [K03107]
- Srp19 (126967249): signal recognition particle 19 kDa protein [K03105]
- SrpRalpha (126974267): signal recognition particle receptor subunit alpha homolog [K13431]
- SrpRbeta (126966266): signal recognition particle receptor subunit beta [K12272]
- 126972184: ATPase ASNA1 homolog [K01551; EC 7.3.2.7, 7.3.-.-]
- 126969827: Golgi to ER traffic protein 4 homolog [K23387]
- 126969828: Golgi to ER traffic protein 4 homolog [K23387]
- 126966020: guided entry of tail-anchored proteins factor 1-like [K22384]
- 126978517: transmembrane protein 208 isoform X1 [K27164]
- Spase12 (126979265): signal peptidase complex subunit 1 [K12946; EC 3.4.-.-]
- Spase25 (126969276): signal peptidase complex subunit 2 [K12947; EC 3.4.-.-]
- Spase22-23 (126970481): signal peptidase complex subunit 3 [K12948; EC 3.4.-.-]
- twr (126965121): signal peptidase complex catalytic subunit SEC11A [K13280; EC 3.4.21.89]
- 126970592: mitochondrial inner membrane protease subunit 1 [K09647; EC 3.4.21.-]
- 126974229: mitochondrial inner membrane protease subunit 2 [K09648; EC 3.4.21.-]

The pathway described above: Protein export - Leptidea sinapis (Wood White)
KEGG pathway lsin03060
Class: Genetic Information Processing > Folding, sorting and degradation

The protein export is the active transport of proteins from the cytoplasm to the exterior of the cell, or to the periplasmic compartment in Gram-negative bacteria. The sec dependent pathway is the general protein export system that transports newly synthesized proteins into or across the cell membrane. The translocation channel is formed from a conserved trimeric membrane protein complex, called the Sec61/SecY complex. The twin-arginine translocation (Tat) pathway is another protein transport system that transports folded proteins in bacteria, archaea, and chloroplasts. Many Tat systems comprise three functionally different membrane proteins, TatA, TatB, and TatC, but TatA and TatE seem to have overlapping functions, with TatA having by far the more important role.
